Organism: Planktothrix tepida PCC 9214. Proteins placed by automatic annotation (unreviewed entries).

Sub-pathway: UDP-N-acetyl-alpha-D-glucosamine from N-acetyl-alpha-D-glucosamine 1-phosphate
Step 1 of 1: UDP-N-acetylglucosamine diphosphorylase (EC 2.7.7.23); glucosamine-1-phosphate N-acetyltransferase (EC 2.3.1.157). Genes: glmU (PL9214500227, A0A1J1LM15)
  N-acetyl-alpha-D-glucosamine 1-phosphate + UTP + H(+) = UDP-N-acetyl-alpha-D-glucosamine + diphosphate [RHEA:13509]
  alpha-D-glucosamine 1-phosphate + acetyl-CoA = N-acetyl-alpha-D-glucosamine 1-phosphate + CoA + H(+) [RHEA:13725]

Pathway: UDP-N-acetyl-alpha-D-glucosamine biosynthesis (nucleotide-sugar biosynthesis) in Planktothrix tepida PCC 9214.
